Organism: Sneathia vaginalis. Proteins placed by automatic annotation (unreviewed entries).

Sub-pathway: L-homoserine from L-aspartate
Step 1 of 3: aspartate kinase (EC 2.7.2.4). Genes: VC03_01440 (A0A0E3ZBN9)
  L-aspartate + ATP = 4-phospho-L-aspartate + ADP [RHEA:23776]
Step 2 of 3: aspartate-semialdehyde dehydrogenase (EC 1.2.1.11). Genes: asd (VC03_01455, A0A0E3ZB02)
  L-aspartate 4-semialdehyde + phosphate + NADP(+) = 4-phospho-L-aspartate + NADPH + H(+) [RHEA:24284]

Not placed at a step:
Other members. Genes: VC03_00165 (A0A0E3UTE6)

Pathway: L-methionine biosynthesis via de novo pathway (amino-acid biosynthesis) in Sneathia vaginalis.
